Lipid IV(A) biosynthesis in Oxalobacter paraformigenes

Class: Glycolipid biosynthesis. Proteins placed by automatic annotation (unreviewed entries).

Sub-pathway: lipid IV(A) from (3R)-3-hydroxytetradecanoyl-[acyl-carrier-protein] and UDP-N-acetyl-alpha-D-glucosamine
Step 1 of 6: acyl-[acyl-carrier-protein]--UDP-N-acetylglucosamine O-acyltransferase (EC 2.3.1.129). Genes: lpxA (OFAG_00202, C3X1G3)
  a (3R)-hydroxyacyl-[ACP] + UDP-N-acetyl-alpha-D-glucosamine = a UDP-3-O-[(3R)-3-hydroxyacyl]-N-acetyl-alpha-D-glucosamine + holo-[ACP] [RHEA:67812]
Step 2 of 6: UDP-3-O-acyl-N-acetylglucosamine deacetylase (EC 3.5.1.108). Genes: lpxC (OFAG_01605, C3X5G6)
  a UDP-3-O-[(3R)-3-hydroxyacyl]-N-acetyl-alpha-D-glucosamine + H2O = a UDP-3-O-[(3R)-3-hydroxyacyl]-alpha-D-glucosamine + acetate [RHEA:67816]
Step 4 of 6: UDP-2,3-diacylglucosamine diphosphatase (EC 3.6.1.54). Genes: lpxH (OFAG_00038, C3X6X2)
  UDP-2-N,3-O-bis[(3R)-3-hydroxytetradecanoyl]-alpha-D-glucosamine + H2O = 2-N,3-O-bis[(3R)-3-hydroxytetradecanoyl]-alpha-D-glucosaminyl 1-phosphate + UMP + 2 H(+) [RHEA:25213]
Step 6 of 6: tetraacyldisaccharide 4'-kinase (EC 2.7.1.130). Genes: lpxK (OFAG_02003, C3X6L4)
  a lipid A disaccharide + ATP = a lipid IVA + ADP + H(+) [RHEA:67840]
